Organism: Glycine max
Source: SoyCyc table of 20230103 (computationally predicted pathway/genome database)

Reaction steps:
1. H+ + 2 pyruvate => (S)-2-acetolactate + CO2 (EC 2.2.1.6)
   enzyme: acetolactate synthase, encoded by Glyma.04G196100, Glyma.08G126100, Glyma.01G070700, Glyma.15G072500, Glyma.13G241000, Glyma.05G167700, Glyma.06G169700
2. (S)-2-acetolactate + NADPH + H+ => (2R)-2,3-dihydroxy-3-methylbutanoate + NADP+ (EC 1.1.1.86)
   enzyme: (2R)-2,3-dihydroxy-3-methylbutanoate:NADP+ oxidoreductase (isomerizing), encoded by Glyma.04G181400, Glyma.12G122900, Glyma.12G210000, Glyma.13G291300, Glyma.06G283200, Glyma.06G283251
3. (2R)-2,3-dihydroxy-3-methylbutanoate => 3-methyl-2-oxobutanoate + H2O (EC 4.2.1.9)
   enzyme: 2,3-dihydroxy-isovalerate dehydratase, encoded by Glyma.16G110650, Glyma.13G207900
4. L-glutamate + 3-methyl-2-oxobutanoate <=> L-valine + 2-oxoglutarate (EC 2.6.1.42)
   no enzyme is linked to this step in the database

Genes (15): Glyma.04G196100, Glyma.08G126100, Glyma.01G070700, Glyma.15G072500, Glyma.13G241000, Glyma.05G167700, Glyma.06G169700, Glyma.04G181400, Glyma.12G122900, Glyma.12G210000, Glyma.13G291300, Glyma.06G283200, Glyma.06G283251, Glyma.16G110650, Glyma.13G207900

Pathway name: L-valine biosynthesis

Identifier: VALSYN-PWY
Pathway class: L-valine Biosynthesis
Part of: superpathway of branched chain amino acid biosynthesis
Linked pathways: 3-methyl-2-oxobutanoate -> phosphopantothenate biosynthesis I -> L-alanine biosynthesis I -> L-leucine biosynthesis
Evidence in the reference record: experimental

Summary (from the reference record of this pathway):
All three branched-chain amino acids, leucine, isoleucine and valine, are essential amino acids, which human and animals must obtain from their diet. The biosynthesis pathways in plants are largely inferred from microbial pathways. Valine and leucine are both derived from pyruvate. Their biosynthesis shares the same initial steps. On the other hand, isoleucine is derived from threonine. However, the isoleucine biosynthesis pathway is almost parallel to valine biosynthesis, except for its first step which involves a threonine deaminase. These two pathways share four common enzymes, each enzyme has dual substrate specificity. Many steps in the branched-chain amino acid biosynthesis pathways are commercially significant targets for herbicides. They include threonine deaminase, acetolactate synthase, and ketol-acid reductoisomerase. This pathway occurs in plastids.
